Carnitine biosynthesis in Phytophthora infestans

Class: Amine and polyamine biosynthesis. Proteins placed by automatic annotation (unreviewed entries).

Member: trimethyllysine dioxygenase (EC 1.14.11.8). Genes: GN244_ATG19005 (A0A833SH45)
  N(6),N(6),N(6)-trimethyl-L-lysine + 2-oxoglutarate + O2 = (3S)-3-hydroxy-N(6),N(6),N(6)-trimethyl-L-lysine + succinate + CO2 [RHEA:14181]
